Tenacibaculum soleae isolate NCIMB 14368(T)

Carbohydrate-active enzymes of this genome, by CAZy family (locus or protein name [GenBank protein]).
Taxonomy ID: 447689
Lineage: cellular organisms; Bacteria; Pseudomonadati; FCB group; Bacteroidota/Chlorobiota group; Bacteroidota; Flavobacteriia; Flavobacteriales; Flavobacteriaceae; Tenacibaculum
Glycoside Hydrolases (GH) in 7 proteins; GlycosylTransferases (GT) in 30 proteins; Carbohydrate Esterases (CE) in 2 proteins; Carbohydrate-Binding Modules (CBM) in 4 proteins

GH3 (1): TSOLEA_1026 [CAM1362859.1]
GH5 (1): TSOLEA_1600 [CAM1365566.1]
GH23 (1): TSOLEA_0821 [CAM1361875.1]
GH23+CBM50+CBM50 (1): TSOLEA_2715 [CAM1370830.1]
GH73+CBM50 (1): TSOLEA_0603 [CAM1360829.1]
GH113 (1): TSOLEA_2622 (fragment) [CAM1370370.1]
GH171 (1): TSOLEA_1005 [CAM1362764.1]
GT1 (1): TSOLEA_1945 [CAM1367182.1]
GT2 (12): TSOLEA_1750 [CAM1366300.1]; TSOLEA_1912 [CAM1367022.1]; TSOLEA_2305 [CAM1368932.1]; TSOLEA_2629 [CAM1370405.1]; TSOLEA_2304 (TuaG) [CAM1368927.1]; TSOLEA_2616 (PpM) [CAM1370340.1]; TSOLEA_2128 [CAM1368090.1]; TSOLEA_1597 [CAM1365551.1]; TSOLEA_2068 [CAM1367790.1]; TSOLEA_2628 [CAM1370400.1]; TSOLEA_1389 [CAM1364554.1]; TSOLEA_1381 [CAM1364514.1]
GT4 (3): TSOLEA_1038 [CAM1362914.1]; TSOLEA_1683 (BshA) [CAM1365976.1]; TSOLEA_2578 [CAM1370166.1]
GT5 (1): TSOLEA_0188 (fragment) [CAM1358804.1]
GT19 (1): TSOLEA_2358 [CAM1369102.1]
GT28 (1): TSOLEA_2422 (MurG) [CAM1369408.1]
GT30 (1): TSOLEA_0371 [CAM1359694.1]
GT32 (1): TSOLEA_1382 [CAM1364519.1]
GT51 (3): TSOLEA_1512 [CAM1365161.1]; TSOLEA_0197 [CAM1358844.1]; TSOLEA_2720 [CAM1370855.1]
GT119 (2): TSOLEA_2423 [CAM1369413.1]; TSOLEA_2402 [CAM1369308.1]
GT122 (1): TSOLEA_2306 [CAM1368937.1]
GTnc (3): TSOLEA_1601 [CAM1365571.1]; TSOLEA_1039 [CAM1362919.1]; TSOLEA_0620 [CAM1360899.1]
CE11 (1): TSOLEA_1411 (Lpxc/fabZ) [CAM1364658.1]
CE14 (1): TSOLEA_0884 (BshB) [CAM1362185.1]
CBM50 (1): TSOLEA_0340 [CAM1359539.1]
CBM50+CBM50+CBM50 (1): TSOLEA_2299 [CAM1368902.1]